Peptidoglycan biosynthesis in Acidovorax carolinensis

Class: Cell wall biogenesis. Proteins placed by automatic annotation (unreviewed entries).

Member: D-alanine--D-alanine ligase (EC 6.3.2.4). Genes: ddl (CBP34_02990, A0A240U090), ddl (CBP36_03465, A0A240UAE7)
  2 D-alanine + ATP = D-alanyl-D-alanine + ADP + phosphate + H(+) [RHEA:11224]
Member: UDP-N-acetylmuramate dehydrogenase (EC 1.3.1.98). Genes: murB (CBP34_11935, A0A240U2X9), murB (CBP36_12290, A0A240UDD3)
  UDP-N-acetyl-alpha-D-muramate + NADP(+) = UDP-N-acetyl-3-O-(1-carboxyvinyl)-alpha-D-glucosamine + NADPH + H(+) [RHEA:12248]
Member: glutamate racemase (EC 5.1.1.3). Genes: murI (CBP36_08070, A0A240UBC5)
  L-glutamate = D-glutamate [RHEA:12813]
Member: UDP-N-acetylmuramoyl-L-alanine--D-glutamate ligase (EC 6.3.2.9). Genes: murD (CBP34_02970, A0A240U0E8), murD (CBP36_03445, A0A240U945)
  UDP-N-acetyl-alpha-D-muramoyl-L-alanine + D-glutamate + ATP = UDP-N-acetyl-alpha-D-muramoyl-L-alanyl-D-glutamate + ADP + phosphate + H(+) [RHEA:16429]
Member: UDP-N-acetylglucosamine 1-carboxyvinyltransferase (EC 2.5.1.7). Genes: murA (CBP34_16065, A0A240U681), murA (CBP36_15685, A0A240UGA6)
  phosphoenolpyruvate + UDP-N-acetyl-alpha-D-glucosamine = UDP-N-acetyl-3-O-(1-carboxyvinyl)-alpha-D-glucosamine + phosphate [RHEA:18681]
Member: UDP-N-acetylmuramate--L-alanine ligase (EC 6.3.2.8). Genes: murC (CBP34_02985, A0A240U0B1), murC (CBP36_03460, A0A240U979)
  UDP-N-acetyl-alpha-D-muramate + L-alanine + ATP = UDP-N-acetyl-alpha-D-muramoyl-L-alanine + ADP + phosphate + H(+) [RHEA:23372]
Member: UDP-N-acetylmuramoyl-L-alanyl-D-glutamate--2,6-diaminopimelate ligase (EC 6.3.2.13). Genes: murE (CBP34_02955, A0A240U0F3), murE (CBP36_03430, A0A240UAI6)
  UDP-N-acetyl-alpha-D-muramoyl-L-alanyl-D-glutamate + meso-2,6-diaminopimelate + ATP = UDP-N-acetyl-alpha-D-muramoyl-L-alanyl-gamma-D-glutamyl-meso-2,6-diaminopimelate + ADP + phosphate + H(+) [RHEA:23676]
Member: peptidoglycan glycosyltransferase (EC 2.4.99.28). Genes: ftsW (CBP34_02975, A0A240U0C5), mtgA (CBP34_03380, A0A240U0H0), CBP34_16200 (A0A240U4V9), CBP34_14510 (A0A240U8J7), ftsW (CBP36_03450, A0A240UAG2), mtgA (CBP36_03855, A0A240UAM0), mrdB (CBP36_03920, A0A240UAN8), CBP36_09235 (A0A240UBY9), CBP36_14480 (A0A240UEE7), CBP36_15810 (A0A240UGF2)
  [GlcNAc-(1->4)-Mur2Ac(oyl-L-Ala-gamma-D-Glu-L-Lys-D-Ala-D-Ala)](n)-di-trans,octa-cis-undecaprenyl diphosphate + beta-D-GlcNAc-(1->4)-Mur2Ac(oyl-L-Ala-gamma-D-Glu-L-Lys-D-Ala-D-Ala)-di-trans,octa-cis-undecaprenyl diphosphate = [GlcNAc-(1->4)-Mur2Ac(oyl-L-Ala-gamma-D-Glu-L-Lys-D-Ala-D-Ala)](n+1)-di-trans,octa-cis-undecaprenyl diphosphate + di-trans,octa-cis-undecaprenyl diphosphate + H(+) [RHEA:23708]
Member: UDP-N-acetylmuramoyl-tripeptide--D-alanyl-D-alanine ligase (EC 6.3.2.10). Genes: murF (CBP34_02960, A0A240U7M8), murF (CBP36_03435, A0A240UHX0)
  D-alanyl-D-alanine + UDP-N-acetyl-alpha-D-muramoyl-L-alanyl-gamma-D-glutamyl-meso-2,6-diaminopimelate + ATP = UDP-N-acetyl-alpha-D-muramoyl-L-alanyl-gamma-D-glutamyl-meso-2,6-diaminopimeloyl-D-alanyl-D-alanine + ADP + phosphate + H(+) [RHEA:28374]
Member: phospho-N-acetylmuramoyl-pentapeptide-transferase (EC 2.7.8.13). Genes: mraY (CBP34_02965, A0A240TYY7), mraY (CBP36_03440, A0A240UGS3)
  UDP-N-acetyl-alpha-D-muramoyl-L-alanyl-gamma-D-glutamyl-meso-2,6-diaminopimeloyl-D-alanyl-D-alanine + di-trans,octa-cis-undecaprenyl phosphate = di-trans,octa-cis-undecaprenyl diphospho-N-acetyl-alpha-D-muramoyl-L-alanyl-D-glutamyl-meso-2,6-diaminopimeloyl-D-alanyl-D-alanine + UMP [RHEA:28386]
Member: undecaprenyldiphospho-muramoylpentapeptide beta-N-acetylglucosaminyltransferase (EC 2.4.1.227). Genes: murG (CBP34_02980, A0A240TZ19), murG (CBP36_03455, A0A240UAF1)
  di-trans,octa-cis-undecaprenyl diphospho-N-acetyl-alpha-D-muramoyl-L-alanyl-D-glutamyl-meso-2,6-diaminopimeloyl-D-alanyl-D-alanine + UDP-N-acetyl-alpha-D-glucosamine = di-trans,octa-cis-undecaprenyl diphospho-[N-acetyl-alpha-D-glucosaminyl-(1->4)]-N-acetyl-alpha-D-muramoyl-L-alanyl-D-glutamyl-meso-2,6-diaminopimeloyl-D-alanyl-D-alanine + UDP + H(+) [RHEA:31227]
Other members. Genes: mrdA (CBP34_01190, A0A240TY45), murJ (CBP34_04795, A0A240U139), CBP34_12650 (A0A240U4J6), CBP34_01325 (A0A240U7J6), CBP36_01415 (A0A240U9G4), ftsI (CBP36_03425, A0A240UAH4), murJ (CBP36_05260, A0A240UBE4), CBP36_12760 (A0A240UEW9), mrdA (CBP36_01280, A0ACD6B0A2), mrdB (CBP34_03430, A0ACD6B0L7)
